KBase model GCF_000213215.1: Peptidoglycan biosynthesis
Organism: Acidianus hospitalis W1
5 reactions and 5 genes.
The model file names no subsystems; reactions are grouped by the subsystem or pathway that their identifiers have in BiGG, VMH, KEGG or MetaCyc, so a group may be only a fragment of its pathway.

- ATP + NH3 + Undecaprenyl-diphospho-N-acetylmuramoyl-(N-acetylglucosamine)-L-alanyl-gamma-D-glutamyl-L-lysyl-D-alanyl-D-alanine -> ADP + Phosphate + H+ + Undecaprenyl-diphospho-N-acetylmuramoyl-(N-acetylglucosamine)-L-alanyl-D-isoglutaminyl-L-lysyl-D-alanyl-D-alanine in the cytosol. Undecaprenyl-diphospho-N-acetylmuramoyl-(N-acetylglucosamine)-L-alanyl-gamma-D-glutamyl-L-lysyl-D-alanyl-D-alanine:ammonia ligase (ADP-forming) (EC 6.3.5.-), encoded by AHOS_RS02340 and AHOS_RS11540 and glnA [AHOS_RS06565].
- H2O + Bactoprenyl diphosphate -> Phosphate + 2 H+ + Undecaprenylphosphate in the cytosol. Undecaprenyl-diphosphate phosphohydrolase (EC 3.6.1.27), encoded by sepP [AHOS_RS02230] and AHOS_RS09535.
- Undecaprenylphosphate + UDP-N-acetylmuramoyl-L-alanyl-D-glutamyl-6-carboxy-L-lysyl-D-alanyl- D-alanine -> UMP + Undecaprenyl-diphospho-N-acetylmuramoyl-L-alanyl-D-glutamyl-meso-2-6-diaminopimeloyl-D-alanyl-D-alanine in the cytosol. UDP-N-acetylmuramoyl-L-alanyl-gamma-D-glutamyl-meso-2,6-diaminopimeloyl-D-alanyl-D-alanine:undecaprenyl-phosphate phospho-N-acetylmuramoyl-pentapeptide-transferase (EC 2.7.8.13), no gene assigned.
- UDP-N-acetylglucosamine + Undecaprenyl-diphospho-N-acetylmuramoyl-L-alanyl-D-glutamyl-meso-2-6-diaminopimeloyl-D-alanyl-D-alanine -> UDP + Undecaprenyl-diphospho-N-acetylmuramoyl--N-acetylglucosamine-L-ala-D-glu-meso-2-6-diaminopimeloyl-D-ala-D-ala in the cytosol. UDP-N-acetyl-D-glucosamine:undecaprenyl-diphospho-N-acetylmuramoyl-L-alanyl-gamma-D-glutamyl-meso-2,6-diaminopimeloyl-D-alanyl-D-alanine 4-beta-N-acetylglucosaminlytransferase (EC 2.4.1.227), no gene assigned.
- ATP + NH3 + Undecaprenyl-diphospho-N-acetylmuramoyl--N-acetylglucosamine-L-ala-D-glu-meso-2-6-diaminopimeloyl-D-ala-D-ala -> ADP + Phosphate + H+ + Undecaprenyl-diphospho-N-acetylmuramoyl-(N-acetylglucosamine)-L-alanyl-D-glutaminyl-meso-2,6-diaminopimeloyl-D-alanyl-D-alanine in the cytosol. Undecaprenyl-diphospho-N-acetylmuramoyl-(N-acetylglucosamine)- (EC 6.3.1.2), encoded by AHOS_RS02340 and AHOS_RS11540 and glnA [AHOS_RS06565].